SUMOylation of ubiquitinylation proteins

Organism: Caenorhabditis elegans
Source: Reactome R-CEL-3232142

Inferred computationally, by protein orthology, from the curated human pathway; names of forms and residue numbers follow that pathway's proteins.

Part of: SUMO E3 ligases SUMOylate target proteins

PMID: 18282128

Steps:

Reaction 1: PIAS4 SUMOylates VHL with SUMO1
3 SUMO1:C93-UBE2I + vhl-1 → vhl-1 {sumoylated lysine at 159, sumoylated lysine at 171, sumoylated lysine at 196} + 3 ubc-9
Takes place in: nucleoplasm
Enzyme or catalyst: PIAS4 (gei-17), SUMO transferase activity
Where:
  SUMO1:C93-UBE2I = complex of smo-1 {S-(glycyl)-L-cysteine (Cys-Gly) at 97}, ubc-9 {S-(glycyl)-L-cysteine (Cys-Gly) at 93}
PMID: 24002598, 20300531
Follows, from another pathway: Transfer of SUMO1 from E1 to UBE2I (UBC9) (in SUMO is transferred from E1 to E2 (UBE2I, UBC9))

Participating genes (4): gei-17, smo-1, ubc-9, vhl-1